Pyridoxal phosphate biosynthesis in Halomarina sp. BCD28

Genome GCF_024227715.1 (Euryarchaeota); 2 of 8 orthologous groups present.

- SNZ1, Pyridoxal 5'-phosphate synthase subunit PdxS (COG0214; EC 4.3.3.6): NKG96_RS12850 (WP_254535363.1, 302 aa)
  aldehydo-D-ribose 5-phosphate + D-glyceraldehyde 3-phosphate + L-glutamine = pyridoxal 5'-phosphate + L-glutamate + phosphate + 3 H2O + H(+)
- SNZ2, Pyridoxal 5'-phosphate synthase subunit PdxT (glutamine amidotransferase) (COG0311; EC 4.3.3.6): NKG96_RS04150 (WP_254537203.1, 215 aa)
  aldehydo-D-ribose 5-phosphate + D-glyceraldehyde 3-phosphate + L-glutamine = pyridoxal 5'-phosphate + L-glutamate + phosphate + 3 H2O + H(+)
Not found in this genome: PdxB (COG1052), dxs (COG1154), pdxA (COG1995), pdxJ (COG0854), pdxK (COG2240), pdxH (COG0259)
